Organism: Providencia sneebia DSM 19967. Proteins placed by automatic annotation (unreviewed entries).

Sub-pathway: UDP-alpha-D-glucuronate from UDP-alpha-D-glucose
Step 1 of 1: UDP-glucose 6-dehydrogenase (EC 1.1.1.22). Genes: OO7_01551 (K8WLB9), OO7_01186 (K8WMR0)
  UDP-alpha-D-glucose + 2 NAD(+) + H2O = UDP-alpha-D-glucuronate + 2 NADH + 3 H(+) [RHEA:23596]

Pathway: UDP-alpha-D-glucuronate biosynthesis (nucleotide-sugar biosynthesis) in Providencia sneebia DSM 19967.
